Biosynthesis of various siderophores - Salinivibrio proteolyticus
KEGG pathway spro00975
Organism: Salinivibrio proteolyticus (Prokaryotes > Bacteria > other Gammaproteobacteria > Salinivibrio)
Projected from a reference pathway through KEGG orthologs, so not all of it need apply to this organism.
Class: Metabolism > Biosynthesis of other secondary metabolites

Aerobactin biosynthesis, lysine => aerobactin (module M00918, partly present):
Step 1: L-Lysine => N6-Hydroxy-L-lysine. L-Lysine + Oxygen + NADPH + H+ <=> N6-Hydroxy-L-lysine + NADP+ + H2O (R00448, EC 1.14.13.59). Catalysed by lysine N6-hydroxylase: N7E60_14040.
Step 2: N6-Hydroxy-L-lysine => N6-Acetyl-N6-hydroxy-L-lysine. Reaction R03168. No gene is listed for this step.
Step 3: N6-Acetyl-N6-hydroxy-L-lysine + Citrate => N2-Citryl-N6-acetyl-N6-hydroxy-L-lysine. Reaction R10090. No gene is listed for this step.
Step 4: N2-Citryl-N6-acetyl-N6-hydroxy-L-lysine => Aerobactin. N2-Citryl-N6-acetyl-N6-hydroxy-L-lysine + N6-Acetyl-N6-hydroxy-L-lysine + ATP <=> Aerobactin + AMP + Diphosphate (R10091, EC 6.3.2.39). Catalysed by aerobactin synthase: N7E60_14025.

Further reactions:
  Links L-Aspartate 4-semialdehyde and L-2,4-Diaminobutanoate. L-Glutamate + L-Aspartate 4-semialdehyde <=> 2-Oxoglutarate + L-2,4-Diaminobutanoate (R06977, EC 2.6.1.76). Catalysed by diaminobutyrate-2-oxoglutarate transaminase: ectB (N7E60_14910).
